Geraniol degradation in [Eubacterium] eligens (metagenomic species pangenome msp_0029)
Subsystem of Gut microbiome atlas model msp_0029, a genome-scale metabolic model of [Eubacterium] eligens (metagenomic species pangenome msp_0029). It holds 4 reactions.
The model file names no subsystems; reactions are grouped by the subsystem or pathway that their identifiers have in BiGG, VMH, KEGG or MetaCyc, so a group may be only a fragment of its pathway.

1. rxn07876, EC 1.2.1.-
   H2O + NAD + (R)-(+)-Citronellal => NADH + 2 H+ + Citronellate  (cytosol)

2. 3-hydroxy-5-methylhex-4-enoyl-CoA hydro-lyase (rxn07882), EC 4.2.1.17
   H2O + (2E)-5-Methylhexa-2,4-dienoyl-CoA => 3-Hydroxy-5-methylhex-4-enoyl-CoA  (cytosol)

3. 3-hydroxy-5-methylhex-4-enoyl-CoA:NAD+ oxidoreductase (rxn07883), EC 1.1.1.35
   NADH + H+ + 5-Methyl-3-oxo-4-hexenoyl-CoA => NAD + 3-Hydroxy-5-methylhex-4-enoyl-CoA  (cytosol)

4. rxn07885, EC 1.2.1.-
   H2O + NAD + (S)-(-)-Citronellal => NADH + 2 H+ + Citronellate  (cytosol)